Organism: Psilopogon haemacephalus. Proteins placed by automatic annotation (unreviewed entries).

Member: Delta(14)-sterol reductase (EC 1.3.1.70). Genes: Lbr (PSIHAE_R10540, A0A7K9BQT3)
  4,4-dimethyl-5alpha-cholesta-8,24-dien-3beta-ol + NADP(+) = 4,4-dimethyl-5alpha-cholesta-8,14,24-trien-3beta-ol + NADPH + H(+) [RHEA:18561]
  5alpha-cholest-8,14-dien-3beta-ol + NADPH + H(+) = 5alpha-cholest-8-en-3beta-ol + NADP(+) [RHEA:46456]
  4,4-dimethyl-8,14-cholestadien-3beta-ol + NADPH + H(+) = 4,4-dimethyl-5alpha-cholest-8-en-3beta-ol + NADP(+) [RHEA:46812]
Member: diphosphomevalonate decarboxylase (EC 4.1.1.33). Genes: Mvd (PSIHAE_R03801, A0A7K9C4S3)
  (R)-5-diphosphomevalonate + ATP = isopentenyl diphosphate + ADP + CO2 + phosphate [RHEA:23732]
Member: 7-dehydrocholesterol reductase (EC 1.3.1.21). Genes: Dhcr7 (PSIHAE_R13873, A0A7K9C3T2)
  cholesterol + NADP(+) = 7-dehydrocholesterol + NADPH + H(+) [RHEA:23984]
  7-dehydrodesmosterol + NADPH + H(+) = desmosterol + NADP(+) [RHEA:46740]

Pathway: cholesterol biosynthesis (steroid biosynthesis) in Psilopogon haemacephalus.
